L-lysine degradation via saccharopine pathway in Himantopus himantopus

Class: Amino-acid degradation. Proteins placed by automatic annotation (unreviewed entries).

Sub-pathway: glutaryl-CoA from L-lysine
Step 1 of 6: saccharopine dehydrogenase (NADP(+), L-lysine-forming) (EC 1.5.1.8); saccharopine dehydrogenase (NAD(+), L-glutamate-forming) (EC 1.5.1.9). Genes: Aass (HIMHIM_R00866, A0A7L1KXD4)
  L-saccharopine + NADP(+) + H2O = L-lysine + 2-oxoglutarate + NADPH + H(+) [RHEA:19373]
  L-saccharopine + NAD(+) + H2O = (S)-2-amino-6-oxohexanoate + L-glutamate + NADH + H(+) [RHEA:24520]

Not placed at a step:
Other members. Genes: Dlst (HIMHIM_R13103, A0A7L1L2W2)
